Organism: Trichoderma guizhouense. Proteins placed by automatic annotation (unreviewed entries).

Other members. Genes: A0O28_0097540 (A0A1T3CFM7), A0O28_0085470 (A0A1T3CPB3)

Pathway: protein neddylation (protein modification) in Trichoderma guizhouense.
